Glycerophospholipid metabolism in Cellulomonas fimi ATCC 484
Subsystem of EMBL GEMs Cellulomonas fimi ATCC 484, a genome-scale metabolic model of Cellulomonas fimi ATCC 484. It holds 92 reactions and 12 genes.
The model file names no subsystems; reactions are grouped by the subsystem or pathway that their identifiers have in BiGG, VMH, KEGG or MetaCyc, so a group may be only a fragment of its pathway.

1. Aldose reductase (acetol)
   Acetol + H+ + NADH => (R)-Propane-1,2-diol + NAD+  (cytosol)

2. Diacylglycerol kinase (n-C12:0)
   1,2-Diacyl-sn-glycerol (didodecanoyl, n-C12:0) + ATP => ADP + H+ + 1,2-didodecanoyl-sn-glycerol 3-phosphate  (cytosol)
   Genes: WP_013771456.1

3. CDP-diacylglycerol synthetase (n-C12:0), EC 2.7.7.41
   CTP + H+ + 1,2-didodecanoyl-sn-glycerol 3-phosphate => CDP-1,2-didodecanoylglycerol + Diphosphate  (cytosol)

4. Phosphatidylglycerol synthase (n-C12:0), EC 2.7.8.5
   CDP-1,2-didodecanoylglycerol + Glycerol 3-phosphate => CMP + H+ + Phosphatidylglycerophosphate (didodecanoyl, n-C12:0)  (cytosol)

5. Diacylglycerol kinase (n-C14:0)
   1,2-Diacyl-sn-glycerol (ditetradecanoyl, n-C14:0) + ATP => ADP + H+ + 1,2-ditetradecanoyl-sn-glycerol 3-phosphate  (cytosol)
   Genes: WP_013771456.1

6. CDP-diacylglycerol synthetase (n-C14:0), EC 2.7.7.41
   CTP + H+ + 1,2-ditetradecanoyl-sn-glycerol 3-phosphate => CDP-1,2-ditetradecanoylglycerol + Diphosphate  (cytosol)

7. Phosphatidylglycerol synthase (n-C14:0)
   CDP-1,2-ditetradecanoylglycerol + Glycerol 3-phosphate => CMP + H+ + Phosphatidylglycerophosphate (ditetradecanoyl, n-C14:0)  (cytosol)

8. Phosphatidylserine syntase (n-C14:0)
   CDP-1,2-ditetradecanoylglycerol + L-Serine => CMP + H+ + Phosphatidylserine (ditetradecanoyl, n-C14:0)  (cytosol)

9. Phosphatidylserine decarboxylase (n-C14:0)
   H+ + Phosphatidylserine (ditetradecanoyl, n-C14:0) => CO2 + Phosphatidylethanolamine (ditetradecanoyl, n-C14:0)  (cytosol)

10. Diacylglycerol kinase (n-C14:1)
   1,2-Diacyl-sn-glycerol (ditetradec-7-enoyl, n-C14:1) + ATP => ADP + H+ + 1,2-ditetradec-7-enoyl-sn-glycerol 3-phosphate  (cytosol)
   Genes: WP_013771456.1

11. CDP-diacylglycerol synthetase (n-C14:1), EC 2.7.7.41
   CTP + H+ + 1,2-ditetradec-7-enoyl-sn-glycerol 3-phosphate => CDP-1,2-ditetradec-7-enoylglycerol + Diphosphate  (cytosol)

12. Phosphatidylglycerol synthase (n-C14:1)
   CDP-1,2-ditetradec-7-enoylglycerol + Glycerol 3-phosphate => CMP + H+ + Phosphatidylglycerophosphate (ditetradec-7-enoyl, n-C14:1)  (cytosol)

13. Diacylglycerol kinase (n-C16:0), EC 2.7.1.107
   1,2-Diacyl-sn-glycerol (dihexadecanoyl, n-C16:0) + ATP => ADP + H+ + 1,2-dihexadecanoyl-sn-glycerol 3-phosphate  (cytosol)
   Genes: WP_013771456.1

14. CDP-diacylglycerol synthetase (n-C16:0), EC 2.7.7.41
   CTP + H+ + 1,2-dihexadecanoyl-sn-glycerol 3-phosphate => CDP-1,2-dihexadecanoylglycerol + Diphosphate  (cytosol)
   Genes: WP_013770679.1

15. CDPPT160
   CDP-1,2-dihexadecanoylglycerol + Myo-Inositol => CMP + H+ + Phosphatidyl 1D myo inositol  (cytosol)
   Genes: WP_013771196.1

16. Phosphatidylglycerol synthase (n-C16:0), EC 2.7.8.5
   CDP-1,2-dihexadecanoylglycerol + Glycerol 3-phosphate => CMP + H+ + Phosphatidylglycerophosphate (dihexadecanoyl, n-C16:0)  (cytosol)
   Genes: WP_013770720.1 or WP_013771086.1

17. Phosphatidylserine syntase (n-C16:0), EC 2.7.8.8
   CDP-1,2-dihexadecanoylglycerol + L-Serine => CMP + H+ + Phosphatidylserine (dihexadecanoyl, n-C16:0)  (cytosol)

18. Phosphatidylserine decarboxylase (n-C16:0), EC 4.1.1.65
   H+ + Phosphatidylserine (dihexadecanoyl, n-C16:0) => CO2 + Phosphatidylethanolamine (dihexadecanoyl, n-C16:0)  (cytosol)

19. Diacylglycerol kinase (n-C16:1)
   1,2-Diacyl-sn-glycerol (dihexadec-9-enoyl, n-C16:1) + ATP => ADP + H+ + 1,2-dihexadec-9-enoyl-sn-glycerol 3-phosphate  (cytosol)
   Genes: WP_013771456.1

20. CDP-diacylglycerol synthetase (n-C16:1), EC 2.7.7.41
   CTP + H+ + 1,2-dihexadec-9-enoyl-sn-glycerol 3-phosphate => CDP-1,2-dihexadec-9-enoylglycerol + Diphosphate  (cytosol)

21. Phosphatidylglycerol synthase (n-C16:1), EC 2.7.8.5
   CDP-1,2-dihexadec-9-enoylglycerol + Glycerol 3-phosphate => CMP + H+ + Phosphatidylglycerophosphate (dihexadec-9-enoyl, n-C16:1)  (cytosol)

22. Diacylglycerol kinase (n-C18:0)
   1,2-Diacyl-sn-glycerol (dioctadecanoyl, n-C18:0) + ATP => ADP + H+ + 1,2-dioctadecanoyl-sn-glycerol 3-phosphate  (cytosol)
   Genes: WP_013771456.1

23. Diacylglycerol kinase (n-C18:1)
   1,2-Diacyl-sn-glycerol (dioctadec-11-enoyl, n-C18:1) + ATP => ADP + H+ + 1,2-dioctadec-11-enoyl-sn-glycerol 3-phosphate  (cytosol)
   Genes: WP_013771456.1

24. CDP-diacylglycerol synthetase (n-C18:1), EC 2.7.7.41
   CTP + H+ + 1,2-dioctadec-11-enoyl-sn-glycerol 3-phosphate => CDP-1,2-dioctadec-11-enoylglycerol + Diphosphate  (cytosol)

25. Phosphatidylglycerol synthase (n-C18:1), EC 2.7.8.5
   CDP-1,2-dioctadec-11-enoylglycerol + Glycerol 3-phosphate => CMP + H+ + Phosphatidylglycerophosphate (dioctadec-11-enoyl, n-C18:1)  (cytosol)

26. Lysophospholipase L2 (2-acylglycerophosphotidate, n-C18:0), EC 3.1.1.5
   2-octadecanoyl-sn-glycerol 3-phosphate + H2O => Glycerol 3-phosphate + 2 H+ + Octadecanoate (n-C18:0)  (cytosol)
   Genes: WP_013772672.1

27. Glycerol-3-phosphate acyltransferase (C12:0), EC 2.3.1.15
   Dodecanoyl-ACP (n-C12:0ACP) + Glycerol 3-phosphate => 1-dodecanoyl-sn-glycerol 3-phosphate + Acyl carrier protein  (cytosol)

28. 1-tetradecanoyl-sn-glycerol 3-phosphate O-acyltransferase (n-C12:0), EC 2.3.1.51
   1-dodecanoyl-sn-glycerol 3-phosphate + Dodecanoyl-ACP (n-C12:0ACP) => Acyl carrier protein + 1,2-didodecanoyl-sn-glycerol 3-phosphate  (cytosol)

29. Glycerol-3-phosphate acyltransferase (C14:0), EC 2.3.1.15
   Glycerol 3-phosphate + Myristoyl-ACP (n-C14:0ACP) => 1-tetradecanoyl-sn-glycerol 3-phosphate + Acyl carrier protein  (cytosol)

30. 1-tetradecanoyl-sn-glycerol 3-phosphate O-acyltransferase (n-C14:0), EC 2.3.1.51
   1-tetradecanoyl-sn-glycerol 3-phosphate + Myristoyl-ACP (n-C14:0ACP) => Acyl carrier protein + 1,2-ditetradecanoyl-sn-glycerol 3-phosphate  (cytosol)

31. Glycerol-3-phosphate acyltransferase (C14:1), EC 2.3.1.15
   Glycerol 3-phosphate + Cis-tetradec-7-enoyl-[acyl-carrier protein] (n-C14:1) => 1-tetradec-7-enoyl-sn-glycerol 3-phosphate + Acyl carrier protein  (cytosol)

32. 1-tetradec-7-enoyl-sn-glycerol 3-phosphate O-acyltransferase (n-C14:1), EC 2.3.1.51
   1-tetradec-7-enoyl-sn-glycerol 3-phosphate + Cis-tetradec-7-enoyl-[acyl-carrier protein] (n-C14:1) => Acyl carrier protein + 1,2-ditetradec-7-enoyl-sn-glycerol 3-phosphate  (cytosol)

33. Glycerol-3-phosphate acyltransferase (C16:0), EC 2.3.1.15
   Glycerol 3-phosphate + Palmitoyl-ACP (n-C16:0ACP) => 1-hexadecanoyl-sn-glycerol 3-phosphate + Acyl carrier protein  (cytosol)

34. 1-hexadecanoyl-sn-glycerol 3-phosphate O-acyltransferase (n-C16:0), EC 2.3.1.51
   1-hexadecanoyl-sn-glycerol 3-phosphate + Palmitoyl-ACP (n-C16:0ACP) => Acyl carrier protein + 1,2-dihexadecanoyl-sn-glycerol 3-phosphate  (cytosol)
   Genes: WP_013771326.1

35. Glycerol-3-phosphate acyltransferase (C16:1), EC 2.3.1.15
   Glycerol 3-phosphate + Cis-hexadec-9-enoyl-[acyl-carrier protein] (n-C16:1) => 1-hexadec-9-enoyl-sn-glycerol 3-phosphate + Acyl carrier protein  (cytosol)

36. 1-hexadec-7-enoyl-sn-glycerol 3-phosphate O-acyltransferase (n-C16:1), EC 2.3.1.51
   1-hexadec-9-enoyl-sn-glycerol 3-phosphate + Cis-hexadec-9-enoyl-[acyl-carrier protein] (n-C16:1) => Acyl carrier protein + 1,2-dihexadec-9-enoyl-sn-glycerol 3-phosphate  (cytosol)

37. Glycerol-3-phosphate acyltransferase (C18:0), EC 2.3.1.15
   Glycerol 3-phosphate + Octadecanoyl-ACP (n-C18:0ACP) => 1-octadecanoyl-sn-glycerol 3-phosphate + Acyl carrier protein  (cytosol)

38. 1-octadecanoyl-sn-glycerol 3-phosphate O-acyltransferase (n-C18:0), EC 2.3.1.51
   1-octadecanoyl-sn-glycerol 3-phosphate + Octadecanoyl-ACP (n-C18:0ACP) => Acyl carrier protein + 1,2-dioctadecanoyl-sn-glycerol 3-phosphate  (cytosol)

39. Glycerol-3-phosphate acyltransferase (C18:1), EC 2.3.1.15
   Glycerol 3-phosphate + Cis-octadec-11-enoyl-[acyl-carrier protein] (n-C18:1) => 1-octadec-11-enoyl-sn-glycerol 3-phosphate + Acyl carrier protein  (cytosol)

40. 1-octadec-7-enoyl-sn-glycerol 3-phosphate O-acyltransferase (n-C18:1), EC 2.3.1.51
   1-octadec-11-enoyl-sn-glycerol 3-phosphate + Cis-octadec-11-enoyl-[acyl-carrier protein] (n-C18:1) => Acyl carrier protein + 1,2-dioctadec-11-enoyl-sn-glycerol 3-phosphate  (cytosol)

41. Glycerol-3-phosphate dehydrogenase (NAD), EC 1.1.1.94
   Glycerol 3-phosphate + NAD+ <=> Dihydroxyacetone phosphate + H+ + NADH  (cytosol)
   Genes: WP_013771605.1 or WP_013772653.1

42. 2-acyl-glycerophospho-ethanolamine acyltransferase (n-C18:0), EC 2.3.1.40
   2-Acyl-sn-glycero-3-phosphoethanolamine (n-C18:0) + ATP + Octadecanoate (n-C18:0) => AMP + Phosphatidylethanolamine (dioctadecanoyl, n-C18:0) + Diphosphate  (cytosol)
   Genes: WP_013769525.1

43. 2-acyl-glycerophospho-glycerol acyltransferase (n-C18:0)
   2-Acyl-sn-glycero-3-phosphoglycerol (n-C18:0) + ATP + Octadecanoate (n-C18:0) => AMP + Phosphatidylglycerol (dioctadecanoyl, n-C18:0) + Diphosphate  (cytosol)
   Genes: WP_013769525.1

44. Lysophospholipase L2 (2-acylglycerophosphoethanolamine, n-C14:0)
   2-Acyl-sn-glycero-3-phosphoethanolamine (n-C14:0) + H2O => Sn-Glycero-3-phosphoethanolamine + H+ + Tetradecanoate (n-C14:0)  (cytosol)
   Genes: WP_013772672.1

45. Glycerophosphodiester phosphodiesterase (Glycerophosphoethanolamine), EC 3.1.4.46
   Sn-Glycero-3-phosphoethanolamine + H2O => Ethanolamine + Glycerol 3-phosphate + H+  (cytosol)
   Genes: WP_013770464.1

46. 2-acyl-glycerophospho-ethanolamine acyltransferase (n-C14:0)
   2-Acyl-sn-glycero-3-phosphoethanolamine (n-C14:0) + ATP + Tetradecanoate (n-C14:0) => AMP + Phosphatidylethanolamine (ditetradecanoyl, n-C14:0) + Diphosphate  (cytosol)
   Genes: WP_013769525.1

47. 2-acyl-glycerophospho-glycerol acyltransferase (n-C14:0)
   2-Acyl-sn-glycero-3-phosphoglycerol (n-C14:0) + ATP + Tetradecanoate (n-C14:0) => AMP + Phosphatidylglycerol (ditetradecanoyl, n-C14:0) + Diphosphate  (cytosol)
   Genes: WP_013769525.1

48. Lysophospholipase L2 (2-acylglycerophosphoethanolamine, n-C16:0), EC 3.1.1.5
   2-Acyl-sn-glycero-3-phosphoethanolamine (n-C16:0) + H2O => Sn-Glycero-3-phosphoethanolamine + H+ + Hexadecanoate (n-C16:0)  (cytosol)
   Genes: WP_013772105.1 or WP_013772672.1

49. 2-acyl-glycerophospho-ethanolamine acyltransferase (n-C16:0), EC 2.3.1.40
   2-Acyl-sn-glycero-3-phosphoethanolamine (n-C16:0) + ATP + Hexadecanoate (n-C16:0) => AMP + Phosphatidylethanolamine (dihexadecanoyl, n-C16:0) + Diphosphate  (cytosol)
   Genes: WP_013769525.1

50. 2-acyl-glycerophospho-glycerol acyltransferase (n-C16:0)
   2-Acyl-sn-glycero-3-phosphoglycerol (n-C16:0) + ATP + Hexadecanoate (n-C16:0) => AMP + Phosphatidylglycerol (dihexadecanoyl, n-C16:0) + Diphosphate  (cytosol)
   Genes: WP_013769525.1

51. Lysophospholipase L2 (2-acylglycerophosphoglycerol, n-C12:0)
   2-Acyl-sn-glycero-3-phosphoglycerol (n-C12:0) + H2O => Dodecanoate (n-C12:0) + Glycerophosphoglycerol + H+  (cytosol)
   Genes: WP_013772672.1

52. 2-acyl-glycerophospho-ethanolamine acyltransferase (n-C12:0)
   2-Acyl-sn-glycero-3-phosphoethanolamine (n-C12:0) + ATP + Dodecanoate (n-C12:0) => AMP + Phosphatidylethanolamine (didodecanoyl, n-C12:0) + Diphosphate  (cytosol)
   Genes: WP_013769525.1

53. 2-acyl-glycerophospho-glycerol acyltransferase (n-C12:0)
   2-Acyl-sn-glycero-3-phosphoglycerol (n-C12:0) + ATP + Dodecanoate (n-C12:0) => AMP + Phosphatidylglycerol (didodecanoyl, n-C12:0) + Diphosphate  (cytosol)
   Genes: WP_013769525.1

54. Glycerophosphodiester phosphodiesterase (Glycerophosphoglycerol), EC 3.1.4.46
   Glycerophosphoglycerol + H2O => Glycerol + Glycerol 3-phosphate + H+  (cytosol)

55. Lysophospholipase L2 (2-acylglycerophosphoglycerol, n-C14:0)
   2-Acyl-sn-glycero-3-phosphoglycerol (n-C14:0) + H2O => Glycerophosphoglycerol + H+ + Tetradecanoate (n-C14:0)  (cytosol)
   Genes: WP_013772672.1

56. Lysophospholipase L2 (2-acylglycerophosphoglycerol, n-C14:1)
   2-Acyl-sn-glycero-3-phosphoglycerol (n-C14:1) + H2O => Glycerophosphoglycerol + H+ + Tetradecenoate (n-C14:1)  (cytosol)
   Genes: WP_013772672.1

57. 2-acyl-glycerophospho-ethanolamine acyltransferase (n-C14:1)
   2-Acyl-sn-glycero-3-phosphoethanolamine (n-C14:1) + ATP + Tetradecenoate (n-C14:1) => AMP + Phosphatidylethanolamine (ditetradec-7-enoyl, n-C14:1) + Diphosphate  (cytosol)
   Genes: WP_013769525.1

58. 2-acyl-glycerophospho-glycerol acyltransferase (n-C14:1)
   2-Acyl-sn-glycero-3-phosphoglycerol (n-C14:1) + ATP + Tetradecenoate (n-C14:1) => AMP + Phosphatidylglycerol (ditetradec-7-enoyl, n-C14:1) + Diphosphate  (cytosol)
   Genes: WP_013769525.1

59. Lysophospholipase L2 (2-acylglycerophosphoglycerol, n-C16:0)
   2-Acyl-sn-glycero-3-phosphoglycerol (n-C16:0) + H2O => Glycerophosphoglycerol + H+ + Hexadecanoate (n-C16:0)  (cytosol)
   Genes: WP_013772672.1

60. Lysophospholipase L2 (2-acylglycerophosphoglycerol, n-C16:1)
   2-Acyl-sn-glycero-3-phosphoglycerol (n-C16:1) + H2O => Glycerophosphoglycerol + H+ + Hexadecenoate (n-C16:1)  (cytosol)
   Genes: WP_013772672.1

61. 2-acyl-glycerophospho-ethanolamine acyltransferase (n-C16:1)
   2-Acyl-sn-glycero-3-phosphoethanolamine (n-C16:1) + ATP + Hexadecenoate (n-C16:1) => AMP + Phosphatidylethanolamine (dihexadec-9enoyl, n-C16:1) + Diphosphate  (cytosol)
   Genes: WP_013769525.1

62. 2-acyl-glycerophospho-glycerol acyltransferase (n-C16:1)
   2-Acyl-sn-glycero-3-phosphoglycerol (n-C16:1) + ATP + Hexadecenoate (n-C16:1) => AMP + Phosphatidylglycerol (dihexadec-9-enoyl, n-C16:1) + Diphosphate  (cytosol)
   Genes: WP_013769525.1

63. Lysophospholipase L2 (2-acylglycerophosphoglycerol, n-C18:1)
   2-Acyl-sn-glycero-3-phosphoglycerol (n-C18:1) + H2O => Glycerophosphoglycerol + H+ + Octadecenoate (n-C18:1)  (cytosol)
   Genes: WP_013772672.1

64. 2-acyl-glycerophospho-ethanolamine acyltransferase (n-C18:1)
   2-Acyl-sn-glycero-3-phosphoethanolamine (n-C18:1) + ATP + Octadecenoate (n-C18:1) => AMP + Phosphatidylethanolamine (dioctadec-11-enoyl, n-C18:1) + Diphosphate  (cytosol)
   Genes: WP_013769525.1

65. 2-acyl-glycerophospho-glycerol acyltransferase (n-C18:1)
   2-Acyl-sn-glycero-3-phosphoglycerol (n-C18:1) + ATP + Octadecenoate (n-C18:1) => AMP + Phosphatidylglycerol (dioctadec-11-enoyl, n-C18:1) + Diphosphate  (cytosol)
   Genes: WP_013769525.1

66. Phosphatidate phosphatase (periplasmic, n-C12:0)
   H2O + 1,2-didodecanoyl-sn-glycerol 3-phosphate => 1,2-Diacyl-sn-glycerol (didodecanoyl, n-C12:0) + Phosphate  (periplasm)

67. Phosphatidate phosphatase (periplasmic, n-C14:0)
   H2O + 1,2-ditetradecanoyl-sn-glycerol 3-phosphate => 1,2-Diacyl-sn-glycerol (ditetradecanoyl, n-C14:0) + Phosphate  (periplasm)

68. Phosphatidate phosphatase (periplasmic, n-C14:1)
   H2O + 1,2-ditetradec-7-enoyl-sn-glycerol 3-phosphate => 1,2-Diacyl-sn-glycerol (ditetradec-7-enoyl, n-C14:1) + Phosphate  (periplasm)

69. Phosphatidate phosphatase (periplasmic, n-C16:1)
   H2O + 1,2-dihexadec-9-enoyl-sn-glycerol 3-phosphate => 1,2-Diacyl-sn-glycerol (dihexadec-9-enoyl, n-C16:1) + Phosphate  (periplasm)

70. Phosphatidate phosphatase (periplasmic, n-C18:0)
   H2O + 1,2-dioctadecanoyl-sn-glycerol 3-phosphate => 1,2-Diacyl-sn-glycerol (dioctadecanoyl, n-C18:0) + Phosphate  (periplasm)

71. Phosphatidate phosphatase (periplasmic, n-C18:1)
   H2O + 1,2-dioctadec-11-enoyl-sn-glycerol 3-phosphate => 1,2-Diacyl-sn-glycerol (dioctadec-11-enoyl, n-C18:1) + Phosphate  (periplasm)

72. Phosphatidylglycerol phosphate phosphatase (periplasm, n-C14:0), EC 3.1.3.27
   H2O + Phosphatidylglycerophosphate (didodecanoyl, n-C12:0) => Phosphatidylglycerol (didodecanoyl, n-C12:0) + Phosphate  (periplasm)

73. Phospholipase A1 (phosphatidylglycerol, n-C12:0) (periplasm)
   H2O + Phosphatidylglycerol (didodecanoyl, n-C12:0) => 2-Acyl-sn-glycero-3-phosphoglycerol (n-C12:0) + Dodecanoate (n-C12:0) + H+  (periplasm)

74. Phosphatidylglycerol phosphate phosphatase (periplasm, n-C14:0)
   H2O + Phosphatidylglycerophosphate (ditetradecanoyl, n-C14:0) => Phosphatidylglycerol (ditetradecanoyl, n-C14:0) + Phosphate  (periplasm)

75. Phospholipase A1 (phosphatidylglycerol, n-C14:0) (periplasm)
   H2O + Phosphatidylglycerol (ditetradecanoyl, n-C14:0) => 2-Acyl-sn-glycero-3-phosphoglycerol (n-C14:0) + H+ + Tetradecanoate (n-C14:0)  (periplasm)

76. Phosphatidylglycerol phosphate phosphatase (periplasm, n-C14:1)
   H2O + Phosphatidylglycerophosphate (ditetradec-7-enoyl, n-C14:1) => Phosphatidylglycerol (ditetradec-7-enoyl, n-C14:1) + Phosphate  (periplasm)

77. Phospholipase A1 (phosphatidylglycerol, n-C14:1) (periplasm)
   H2O + Phosphatidylglycerol (ditetradec-7-enoyl, n-C14:1) => 2-Acyl-sn-glycero-3-phosphoglycerol (n-C14:1) + H+ + Tetradecenoate (n-C14:1)  (periplasm)

78. Phosphatidylglycerol phosphate phosphatase (periplasm, n-C16:0), EC 3.1.3.27
   H2O + Phosphatidylglycerophosphate (dihexadecanoyl, n-C16:0) => Phosphatidylglycerol (dihexadecanoyl, n-C16:0) + Phosphate  (periplasm)

79. Phospholipase A1 (phosphatidylglycerol, n-C16:0) (periplasm)
   H2O + Phosphatidylglycerol (dihexadecanoyl, n-C16:0) => 2-Acyl-sn-glycero-3-phosphoglycerol (n-C16:0) + H+ + Hexadecanoate (n-C16:0)  (periplasm)

80. Phosphatidylglycerol phosphate phosphatase (periplasm, n-C16:1), EC 3.1.3.27
   H2O + Phosphatidylglycerophosphate (dihexadec-9-enoyl, n-C16:1) => Phosphatidylglycerol (dihexadec-9-enoyl, n-C16:1) + Phosphate  (periplasm)

81. Phospholipase A1 (phosphatidylglycerol, n-C16:1) (periplasm)
   H2O + Phosphatidylglycerol (dihexadec-9-enoyl, n-C16:1) => 2-Acyl-sn-glycero-3-phosphoglycerol (n-C16:1) + H+ + Hexadecenoate (n-C16:1)  (periplasm)

82. Phosphatidylglycerol phosphate phosphatase (periplasm, n-C18:1), EC 3.1.3.27
   H2O + Phosphatidylglycerophosphate (dioctadec-11-enoyl, n-C18:1) => Phosphatidylglycerol (dioctadec-11-enoyl, n-C18:1) + Phosphate  (periplasm)

83. Phospholipase A1 (phosphatidylglycerol, n-C18:1) (periplasm)
   H2O + Phosphatidylglycerol (dioctadec-11-enoyl, n-C18:1) => 2-Acyl-sn-glycero-3-phosphoglycerol (n-C18:1) + H+ + Octadecenoate (n-C18:1)  (periplasm)

84. Phospholipase A1 (phosphatidate, n-C18:0) (periplasm), EC 3.1.1.32
   H2O + 1,2-dioctadecanoyl-sn-glycerol 3-phosphate => 2-octadecanoyl-sn-glycerol 3-phosphate + Octadecanoate (n-C18:0)  (periplasm)

85. Phospholipase A1 (phosphatidylethanolamine, n-C12:0) (periplasm)
   H2O + Phosphatidylethanolamine (didodecanoyl, n-C12:0) => 2-Acyl-sn-glycero-3-phosphoethanolamine (n-C12:0) + Dodecanoate (n-C12:0) + H+  (periplasm)

86. Phospholipase A1 (phosphatidylethanolamine, n-C14:0) (periplasm)
   H2O + Phosphatidylethanolamine (ditetradecanoyl, n-C14:0) => 2-Acyl-sn-glycero-3-phosphoethanolamine (n-C14:0) + H+ + Tetradecanoate (n-C14:0)  (periplasm)

87. Phospholipase A1 (phosphatidylethanolamine, n-C14:1) (periplasm)
   H2O + Phosphatidylethanolamine (ditetradec-7-enoyl, n-C14:1) => 2-Acyl-sn-glycero-3-phosphoethanolamine (n-C14:1) + H+ + Tetradecenoate (n-C14:1)  (periplasm)

88. Phospholipase A1 (phosphatidylethanolamine, n-C16:0) (periplasm), EC 3.1.1.32
   H2O + Phosphatidylethanolamine (dihexadecanoyl, n-C16:0) => 2-Acyl-sn-glycero-3-phosphoethanolamine (n-C16:0) + H+ + Hexadecanoate (n-C16:0)  (periplasm)

89. Phospholipase A1 (phosphatidylethanolamine, n-C16:1) (periplasm)
   H2O + Phosphatidylethanolamine (dihexadec-9enoyl, n-C16:1) => 2-Acyl-sn-glycero-3-phosphoethanolamine (n-C16:1) + H+ + Hexadecenoate (n-C16:1)  (periplasm)

90. Phospholipase A1 (phosphatidylethanolamine, n-C18:0) (periplasm), EC 3.1.1.32
   H2O + Phosphatidylethanolamine (dioctadecanoyl, n-C18:0) => 2-Acyl-sn-glycero-3-phosphoethanolamine (n-C18:0) + H+ + Octadecanoate (n-C18:0)  (periplasm)

91. Phospholipase A1 (phosphatidylethanolamine, n-C18:1) (periplasm)
   H2O + Phosphatidylethanolamine (dioctadec-11-enoyl, n-C18:1) => 2-Acyl-sn-glycero-3-phosphoethanolamine (n-C18:1) + H+ + Octadecenoate (n-C18:1)  (periplasm)

92. Phospholipase A1 (phosphatidylglycerol, n-C18:0) (periplasm)
   H2O + Phosphatidylglycerol (dioctadecanoyl, n-C18:0) => 2-Acyl-sn-glycero-3-phosphoglycerol (n-C18:0) + H+ + Octadecanoate (n-C18:0)  (periplasm)